Phenylacetate degradation in Pacificispira spongiicola

Class: Aromatic compound metabolism. Proteins placed by automatic annotation (unreviewed entries).

Member: phenylacetate--CoA ligase (EC 6.2.1.30). Genes: paaF (HH303_07505, A0A7Y0HGG1)
  2-phenylacetate + ATP + CoA = phenylacetyl-CoA + AMP + diphosphate [RHEA:20956]
